Organism: Homo sapiens
Evidence: text mining, prediction, high-throughput screens or automatic expansion of pathway diagrams; not curated as such by hand

Text-mined or predicted regulation:
1. NFKB1 (Nuclear factor NF-kappa-B p105 subunit) represses transcription of [this gene product] [GEREDB, RegNetwork, TRED, DoRothEA confidence D; PMID 12372765]
2. SP1 (Transcription factor Sp1) induces transcription of [this gene product] [ExTRI; PMID 19420113]
3. SP3 (Transcription factor Sp3) induces transcription of [this gene product] [ExTRI; PMID 19420113]
4. Transcription factors without a cited paper, each regulates transcription of [this gene product]: CEBPA, CTCF, EGR1, ETS1, FOS, FOXA1, MITF, PRDM14, RUNX1, SOX2, STAT1, TFAP2C, TP53 [PAZAR, DoRothEA confidence D]; GATA3 [JASPAR, PAZAR, DoRothEA confidence C]; TFAP2A [RegNetwork, TRED, DoRothEA confidence D]

Intercellular roles and location: intracellular, plasma membrane, receptor, transmembrane, transporter

Target: ATP12A
Identifier: P54707
Protein name: Potassium-transporting ATPase alpha chain 2